Organism: Tenacibaculum pelagium. Proteins placed by automatic annotation (unreviewed entries).

Sub-pathway: GMP from XMP (L-Gln route)
Step 1 of 1: GMP synthase (glutamine-hydrolyzing) (EC 6.3.5.2). Genes: guaA (H3Z83_07245, A0A839AP82)
  XMP + L-glutamine + ATP + H2O = GMP + L-glutamate + AMP + diphosphate + 2 H(+) [RHEA:11680]

Pathway: GMP biosynthesis (purine metabolism) in Tenacibaculum pelagium.
